L-asparagine degradation I

Organism: Zostera marina
Source: ZmarinaCyc enzyme list, placed on PMN pathways by enzyme name (computationally predicted pathway/genome database)

Identifier: ASPARAGINE-DEG1-PWY
Pathway class: L-asparagine Degradation
Evidence in the reference record: experimental

Summary (from the reference record of this pathway):
Asparagine is the first amino acid discovered in plants. It is the major nitrogen transport and storage compound. In plants, asparagine is further metabolized in two routes, via asparaginase (see asparagine degradation I) or asparagine aminotransferase (see asparagine degradation II). Studies in pea suggested that the predominant route differs in different tissues. The asparaginase pathway predominates in seeds, whereas the aminotransferase pathway predominates in leaves. In the asparaginase pathway, as depicted here, asparagine is deaminated to release aspartate and ammonia. The liberated ammonia is reassimilated and utilized in synthesis of all nitrogen-containing-compounds of the cell and in particular the amino acids. In plants, there is no evidence that the other product aspartate is further metabolized to phosphoenolpyruvate as depicted in the MetaCyc human pathway (asparagine degradation I).

Reaction steps:
1. L-asparagine + H2O => L-aspartate + ammonium (EC 3.5.1.38, 3.5.1.1; ASPARAGHYD-RXN; location: periplasm (sensu Gram-negative Bacteria), cytosol)
   enzyme: asparaginase, encoded by Zosma01g35320, Zosma04g09900, Zosma04g09910, Zosma03g32310, Zosma01g01820
   enzyme: L-asparaginase, encoded by Zosma05g30650

Genes (6): Zosma01g35320, Zosma05g30650, Zosma04g09900, Zosma04g09910, Zosma03g32310, Zosma01g01820
